Gluconeogenesis in Candidatus Ichthyocystis hellenicum

Class: Carbohydrate biosynthesis. Proteins placed by automatic annotation (unreviewed entries).

Member: phosphoenolpyruvate carboxykinase (GTP) (EC 4.1.1.32). Genes: pckG (Ark11_0400, A0A0S4M0V5)
  oxaloacetate + GTP = phosphoenolpyruvate + GDP + CO2 [RHEA:10388]
Member: triose-phosphate isomerase (EC 5.3.1.1). Genes: tpiA (Ark11_1020, A0A0S4M4A6)
  D-glyceraldehyde 3-phosphate = dihydroxyacetone phosphate [RHEA:18585]
